Polyketide sugar unit biosynthesis - Pectobacterium actinidiae
KEGG pathway pacb00523
Organism: Pectobacterium actinidiae (Prokaryotes > Bacteria > Enterobacteria > Pectobacterium)
Projected from a reference pathway through KEGG orthologs, so not all of it need apply to this organism.
Class: Metabolism > Metabolism of terpenoids and polyketides

dTDP-L-Rha biosynthesis, Glc-1P => dTDP-L-Rha (module M00793, complete in this genome)
1) D-Glucose 1-phosphate => dTDP-glucose. dTTP + D-Glucose 1-phosphate <=> Diphosphate + dTDP-glucose (R02328, EC 2.7.7.24). Catalysed by glucose-1-phosphate thymidylyltransferase: rfbA (M9782_09100).
2) dTDP-glucose => dTDP-4-oxo-6-deoxy-D-glucose. dTDP-glucose <=> dTDP-4-oxo-6-deoxy-D-glucose + H2O (R06513, EC 4.2.1.46). Catalysed by dTDP-glucose 4,6-dehydratase: rffG (M9782_00755).
3) dTDP-4-oxo-6-deoxy-D-glucose <=> dTDP-4-dehydro-beta-L-rhamnose (R06514, EC 5.1.3.13). Catalysed by dTDP-4-dehydrorhamnose 3,5-epimerase: rfbC (M9782_09110).
4) dTDP-4-dehydro-beta-L-rhamnose => dTDP-L-rhamnose. dTDP-L-rhamnose + NADP+ <=> dTDP-4-dehydro-beta-L-rhamnose + NADPH + H+ (R02777, EC 1.1.1.133). Catalysed by dTDP-4-dehydrorhamnose reductase: rfbD (M9782_09105).

Further reactions
* dTDP-6-deoxy-beta-L-talose <=> dTDP-L-rhamnose (R10279, EC 5.1.3.25). Catalysed by dTDP-L-rhamnose 4-epimerase: M9782_09145.

Modules complete in this genome
* dTDP-L-Rha biosynthesis, Glc-1P => dTDP-L-Rha (M00793)
